# Carbohydrate metabolism > plastidial glycolysis > glyceraldehyde 3-phosphate dehydrogenase

Organism: Lactuca sativa
Source: MapMan bin assignment (PLAZA 5.0)

Genes assigned to this bin (1):
- Lsat_1_v5_gn_7_110780

Identifier: 3.12.4
Parent bin: Carbohydrate metabolism > plastidial glycolysis
